Protein homeostasis > ubiquitin-proteasome system > ubiquitin-fold protein deconjugation > ubiquitin deconjugation > UBP deubiquitinase activities > deubiquitinase (UBP12-13)
Saccharum spontaneum, MapMan bin assignment (PLAZA 5.0)

Identifier: 19.2.3.1.1.5
Parent bin: Protein homeostasis > ubiquitin-proteasome system > ubiquitin-fold protein deconjugation > ubiquitin deconjugation > UBP deubiquitinase activities

Genes assigned to this bin (7):
Sspon.02G0027190-2C, Sspon.02G0027230-2B, Sspon.02G0027230-3D, Sspon.02G0042210-1B, Sspon.02G0042210-2C, Sspon.06G0025680-1B, Sspon.06G0025680-3D
